Methylglyoxal degradation in Pseudomonas borbori

Class: Secondary metabolite metabolism. Proteins placed by automatic annotation (unreviewed entries).

Sub-pathway: (R)-lactate from methylglyoxal
Step 1 of 2: lactoylglutathione lyase (EC 4.4.1.5). Genes: SAMN05216190_105132 (A0A1I5MVW0)
  (R)-S-lactoylglutathione = methylglyoxal + glutathione [RHEA:19069]
Step 2 of 2: hydroxyacylglutathione hydrolase (EC 3.1.2.6). Genes: gloB (SAMN05216190_111102, A0A1I5QT38)
  an S-(2-hydroxyacyl)glutathione + H2O = a 2-hydroxy carboxylate + glutathione + H(+) [RHEA:21864]
